GMP biosynthesis in Halorubrum aquaticum

Class: Purine metabolism. Proteins placed by automatic annotation (unreviewed entries).

Sub-pathway: GMP from XMP (L-Gln route)
Step 1 of 1: GMP synthase (glutamine-hydrolyzing) (EC 6.3.5.2). Genes: guaAA (SAMN04488066_103233, A0A1I2ZXP6), guaAB (SAMN04488066_1183, A0A1I3C2T6)
  XMP + L-glutamine + ATP + H2O = GMP + L-glutamate + AMP + diphosphate + 2 H(+) [RHEA:11680]
